# Starch and sucrose metabolism - Helcococcus ovis
KEGG pathway hov00500
Organism: Helcococcus ovis (Prokaryotes > Bacteria > other Bacillota > Helcococcus)
The steps and any description are KEGG's general ones. This genome's genes are matched to them by orthology.
Class: Metabolism > Carbohydrate metabolism

[Glycogen biosynthesis, glucose-1P => glycogen/starch (module M00854, complete in this genome)]
1. D-Glucose 1-phosphate => UDP-glucose. UTP + D-Glucose 1-phosphate <=> Diphosphate + UDP-glucose (R00289, EC 2.7.7.9). Catalysed by UTP--glucose-1-phosphate uridylyltransferase: galU (EQF90_007355).
2. UDP-glucose => Amylose. Reaction R00292. No gene is listed for this step.
3. From the substrate of step 1: D-Glucose 1-phosphate => ADP-glucose. ATP + D-Glucose 1-phosphate <=> Diphosphate + ADP-glucose (R00948, EC 2.7.7.27). Catalysed by glucose-1-phosphate adenylyltransferase: glgD (EQF90_004235), EQF90_004240.
4. ADP-glucose => Amylose. ADP-glucose + Amylose <=> ADP + Amylose (R02421, EC 2.4.1.21). Catalysed by starch synthase: glgA (EQF90_004230).
5. Amylose <=> Starch (R02110, EC 2.4.1.18). Catalysed by 1,4-alpha-glucan branching enzyme: EQF90_000250, glgB (EQF90_004245).

[Further reactions]
  Starch => D-Glucose 1-phosphate. Starch + Orthophosphate <=> Amylose + D-Glucose 1-phosphate (R02111, EC 2.4.1.1). Catalysed by glycogen phosphorylase: EQF90_001580, EQF90_004225; 4-alpha-glucanotransferase: malQ (EQF90_005550); pullulanase: pulA (EQF90_007870), pulA (EQF90_004220).
  D-Glucose => D-Glucose 6-phosphate. ATP + D-Glucose <=> ADP + D-Glucose 6-phosphate (R00299, EC 2.7.1.2). Catalysed by glucokinase: EQF90_002865, EQF90_005865.
  D-Glucose 6-phosphate <=> D-Fructose 6-phosphate (R00771, EC 5.3.1.9). Catalysed by glucose-6-phosphate isomerase: EQF90_000975.
  alpha,alpha'-Trehalose 6-phosphate => D-Glucose + D-Glucose 6-phosphate. H2O + alpha,alpha'-Trehalose 6-phosphate <=> D-Glucose + D-Glucose 6-phosphate (R00837, EC 3.2.1.93). Catalysed by trehalose-6-phosphate hydrolase: EQF90_008090.
  alpha,alpha-Trehalose => alpha,alpha'-Trehalose 6-phosphate. alpha,alpha-Trehalose + Protein N(pi)-phospho-L-histidine <=> alpha,alpha'-Trehalose 6-phosphate + Protein histidine (R02780, EC 2.7.1.201). Catalysed by sugar PTS system EIIA component: EQF90_003055.
  Cellobiose => 6-Phospho-beta-D-glucosyl-(1,4)-D-glucose. Protein N(pi)-phospho-L-histidine + Cellobiose <=> Protein histidine + 6-Phospho-beta-D-glucosyl-(1,4)-D-glucose (R11172, EC 2.7.1.205). Catalysed by cellobiose PTS system EIIA component: EQF90_007835, EQF90_004260; cellobiose PTS system EIIB component: EQF90_007830, EQF90_004255; cellobiose PTS system EIIC component: EQF90_007845, EQF90_004275.
  6-Phospho-beta-D-glucosyl-(1,4)-D-glucose => D-Glucose 6-phosphate + D-Glucose. 6-Phospho-beta-D-glucosyl-(1,4)-D-glucose + H2O <=> D-Glucose + D-Glucose 6-phosphate (R00839, EC 3.2.1.86). Catalysed by 6-phospho-beta-glucosidase: EQF90_000815, EQF90_005860.
  Starch <=> Dextrin + Maltose (R02112, EC 3.2.1.133). Catalysed by cyclomaltodextrinase / maltogenic alpha-amylase / neopullulanase: EQF90_007540, EQF90_000680.
  Maltose => D-Glucose. Maltose + H2O <=> 2 D-Glucose (R00028, EC 3.2.1.20). Catalysed by alpha-glucosidase: EQF90_007130.
  Maltose => Maltose 6'-phosphate. Protein N(pi)-phospho-L-histidine + Maltose <=> Protein histidine + Maltose 6'-phosphate (R04111, EC 2.7.1.208). Catalysed by sugar PTS system EIIA component: EQF90_003055.
  Maltose => D-Glucose + Amylose. Amylose + n D-Glucose <=> n Maltose (R05196, EC 2.4.1.25). Catalysed by 4-alpha-glucanotransferase: malQ.
  Cyclomaltodextrin => Maltodextrin. Cyclomaltodextrin + H2O <=> Maltodextrin (R03122, EC 3.2.1.54). Catalysed by cyclomaltodextrinase / maltogenic alpha-amylase / neopullulanase: EQF90_007540, EQF90_000680.
  Maltodextrin => Maltose. Maltodextrin + H2O <=> Maltose (R11262, EC 3.2.1.133). Catalysed by cyclomaltodextrinase / maltogenic alpha-amylase / neopullulanase: EQF90_007540, EQF90_000680.
  Sucrose => D-Glucose + D-Fructose. Sucrose + H2O <=> D-Fructose + D-Glucose (R00801, EC 3.2.1.20). Catalysed by alpha-glucosidase: EQF90_007130.

[Modules complete in this genome]
  Glycogen degradation, glycogen => glucose-6P (M00855)
  Glycogen biosynthesis, glucose-1P => glycogen/starch (M00854)
